Transport, Outer Membrane Porin in Glaciecola pallidula DSM 14239 ACAM 615
Subsystem of EMBL GEMs Glaciecola pallidula DSM 14239 ACAM 615, a genome-scale metabolic model of Glaciecola pallidula DSM 14239 ACAM 615. It holds 65 reactions and 3 genes.
The model file names no subsystems; reactions are grouped by the subsystem or pathway that their identifiers have in BiGG, VMH, KEGG or MetaCyc, so a group may be only a fragment of its pathway.

1. 3 hydroxyphenylacetic acid transport via diffusion extracellular to periplasm
   3 Hydroxyphenylacetic acid [extracellular space] <=> 3 Hydroxyphenylacetic acid [periplasm]

2. Acetate transport via diffusion (extracellular to periplasm)
   Acetate [extracellular space] <=> Acetate [periplasm]
   Genes: WP_006012763.1 or WP_006014738.1

3. Adenine transport via diffusion (extracellular to periplasm)
   Adenine [extracellular space] <=> Adenine [periplasm]

4. D-alanyl-D-alanine (DalaDala) transport via diffusion (extracellular to periplasm)
   D-Alanyl-D-alanine [extracellular space] <=> D-Alanyl-D-alanine [periplasm]

5. L-alanine transport via diffusion (extracellular to periplasm)
   L-Alanine [extracellular space] <=> L-Alanine [periplasm]

6. GlcNAc-anhMurNAc transport via diffusion (extracellular to periplasm)
   N-Acetyl-D-glucosamine(anhydrous)N-Acetylmuramic acid [extracellular space] <=> N-Acetyl-D-glucosamine(anhydrous)N-Acetylmuramic acid [periplasm]

7. L-asparagine transport via diffusion (extracellular to periplasm)
   L-Asparagine [extracellular space] <=> L-Asparagine [periplasm]

8. Butyrate transport via diffusion (extracellular to periplasm)
   Butyrate (n-C4:0) [extracellular space] <=> Butyrate (n-C4:0) [periplasm]
   Genes: WP_006012763.1 or WP_006014738.1

9. Calcium (Ca+2) transport via diffusion (extracellular to periplasm), EC 3.6.3.8
   Calcium [extracellular space] <=> Calcium [periplasm]
   Genes: WP_006012763.1 or WP_006014738.1

10. Cadmium (Cd+2) transport via diffusion (extracellular to periplasm)
   Cadmium [extracellular space] <=> Cadmium [periplasm]
   Genes: WP_006012763.1 or WP_006014738.1

11. Chloride (Cl-1) transport via diffusion (extracellular to periplasm)
   Chloride [extracellular space] <=> Chloride [periplasm]
   Genes: WP_006012763.1 or WP_006014738.1

12. Chloramphenicol transport via diffusion (extracellular to periplasm)
   Chloramphenicol [extracellular space] <=> Chloramphenicol [periplasm]

13. CO2 transport via diffusion (extracellular to periplasm)
   CO2 [extracellular space] <=> CO2 [periplasm]
   Genes: WP_006012763.1 or WP_006014738.1

14. Cobalt (Co+2) transport via diffusion (extracellular to periplasm)
   Co2+ [extracellular space] <=> Co2+ [periplasm]
   Genes: WP_006012763.1 or WP_006014738.1

15. Copper (Cu+2) transport via diffusion (extracellular to periplasm)
   Cu2+ [extracellular space] <=> Cu2+ [periplasm]
   Genes: WP_006012763.1 or WP_006014738.1

16. Decanoate transport via diffusion (extracellular to periplasm)
   Decanoate (n-C10:0) [extracellular space] <=> Decanoate (n-C10:0) [periplasm]

17. Doxorubicin transport via diffusion (extracellular to periplasm)
   Doxorubicin [extracellular space] <=> Doxorubicin [periplasm]

18. Ethanol transport via diffusion (extracellular to periplasm)
   Ethanol [extracellular space] <=> Ethanol [periplasm]
   Genes: WP_006012763.1 or WP_006014738.1

19. Iron (II) transport via diffusion (extracellular to periplasm)
   Fe2+ [extracellular space] <=> Fe2+ [periplasm]
   Genes: WP_006012763.1 or WP_006014738.1

20. Iron (III) transport via diffusion (extracellular to periplasm)
   Fe3+ [extracellular space] <=> Fe3+ [periplasm]
   Genes: WP_006012763.1 or WP_006014738.1

21. Formate transport via diffusion (extracellular to periplasm)
   Formate [extracellular space] <=> Formate [periplasm]
   Genes: WP_006012763.1 or WP_006014738.1

22. D-fructose transport via diffusion (extracellular to periplasm)
   D-Fructose [extracellular space] <=> D-Fructose [periplasm]

23. Fusidic acid transport via diffusion (extracellular to periplasm)
   Fusidic acid [extracellular space] <=> Fusidic acid [periplasm]

24. Glycero-3-phosphocholine transport via diffusion (extracellular to periplasm)
   Sn-Glycero-3-phosphocholine [extracellular space] <=> Sn-Glycero-3-phosphocholine [periplasm]

25. Glycero-3-phosphoethanolamine transport via diffusion (extracellular to periplasm)
   Sn-Glycero-3-phosphoethanolamine [extracellular space] <=> Sn-Glycero-3-phosphoethanolamine [periplasm]

26. Glycero-3-phospho-1-inositol transport via diffusion (extracellular to periplasm)
   Sn-Glycero-3-phospho-1-inositol [extracellular space] <=> Sn-Glycero-3-phospho-1-inositol [periplasm]

27. D-galactarte transport via diffusion (extracellular to periplasm)
   D-Galactarate [extracellular space] <=> D-Galactarate [periplasm]

28. D-galactose transport via diffusion (extracellular to periplasm)
   D-Galactose [extracellular space] <=> D-Galactose [periplasm]

29. D-galacturonate transport via diffusion (extracellular to periplasm)
   D-Galacturonate [extracellular space] <=> D-Galacturonate [periplasm]
   Genes: WP_006012763.1 or WP_006014738.1

30. D-gluconate transport via diffusion (extracellular to periplasm)
   D-Gluconate [extracellular space] <=> D-Gluconate [periplasm]

31. D-glucuronat transport via diffusion (extracellular to periplasm)
   D-Glucuronate [extracellular space] <=> D-Glucuronate [periplasm]
   Genes: WP_006012763.1 or WP_006014738.1

32. L-glutamine transport via diffusion (extracellular to periplasm)
   L-Glutamine [extracellular space] <=> L-Glutamine [periplasm]

33. D-glycerate transport via diffusion (extracellular to periplasm)
   (R)-Glycerate [extracellular space] <=> (R)-Glycerate [periplasm]

34. Glycerol transport via diffusion (extracellular to periplasm)
   Glycerol [extracellular space] <=> Glycerol [periplasm]
   Genes: WP_006012763.1 or WP_006014738.1

35. Glycine transport via diffusion (extracellular to periplasm)
   Glycine [extracellular space] <=> Glycine [periplasm]

36. H2O transport via diffusion (extracellular to periplasm)
   H2O [extracellular space] <=> H2O [periplasm]
   Genes: WP_006010544.1 or WP_006012763.1 or WP_006014738.1 (can also be spontaneous)

37. Hydrogen transport via diffusion (extracellular to periplasm)
   H2 [extracellular space] <=> H2 [periplasm]
   Genes: WP_006012763.1 or WP_006014738.1

38. Proton transport via diffusion (extracellular to periplasm)
   H+ [extracellular space] <=> H+ [periplasm]
   Genes: WP_006012763.1 or WP_006014738.1

39. Hypoxanthine transport via diffusion (extracellular to periplasm)
   Hypoxanthine [extracellular space] <=> Hypoxanthine [periplasm]
   Genes: WP_006012763.1 or WP_006014738.1

40. L-isoleucine transport via diffusion (extracellular to periplasm)
   L-Isoleucine [extracellular space] <=> L-Isoleucine [periplasm]
   Genes: WP_006012763.1 or WP_006014738.1

41. Potassium transport via diffusion (extracellular to periplasm)
   Potassium [extracellular space] <=> Potassium [periplasm]
   Genes: WP_006012763.1 or WP_006014738.1

42. Lactose transport via diffusion (extracellular to periplasm)
   Lactose [extracellular space] <=> Lactose [periplasm]

43. L-leucine transport via diffusion (extracellular to periplasm)
   L-Leucine [extracellular space] <=> L-Leucine [periplasm]
   Genes: WP_006012763.1 or WP_006014738.1

44. L-lysine transport via diffusion (extracellular to periplasm)
   L-Lysine [extracellular space] <=> L-Lysine [periplasm]
   Genes: WP_006012763.1 or WP_006014738.1

45. Methanol transport via diffusion (extracellular to periplasm)
   Methanol [extracellular space] <=> Methanol [periplasm]
   Genes: WP_006012763.1 or WP_006014738.1

46. Magnesium (Mg+2) transport via diffusion (extracellular to periplasm)
   Magnesium [extracellular space] <=> Magnesium [periplasm]
   Genes: WP_006012763.1 or WP_006014738.1

47. Minocycline transport via diffusion (extracellular to periplasm)
   Minocycline [extracellular space] <=> Minocycline [periplasm]

48. Manganese (Mn+2) transport via diffusion (extracellular to periplasm)
   Mn2+ [extracellular space] <=> Mn2+ [periplasm]
   Genes: WP_006012763.1 or WP_006014738.1

49. Molybdate transport via diffusion (extracellular to periplasm)
   Molybdate [extracellular space] <=> Molybdate [periplasm]
   Genes: WP_006012763.1 or WP_006014738.1

50. Sodium transport via diffusion (extracellular to periplasm)
   Sodium [extracellular space] <=> Sodium [periplasm]
   Genes: WP_006012763.1 or WP_006014738.1

51. Ammonia transport via diffusion (extracellular to periplasm)
   Ammonium [extracellular space] <=> Ammonium [periplasm]
   Genes: WP_006012763.1 or WP_006014738.1 (can also be spontaneous)

52. Nickel transport via diffusion (extracellular to periplasm)
   Nickel [extracellular space] <=> Nickel [periplasm]
   Genes: WP_006012763.1 or WP_006014738.1

53. Nitrite transport via diffusion (extracellular to periplasm)
   Nitrite [extracellular space] <=> Nitrite [periplasm]
   Genes: WP_006012763.1 or WP_006014738.1

54. Nitrate transport via diffusion (extracellular to periplasm)
   Nitrate [extracellular space] <=> Nitrate [periplasm]
   Genes: WP_006012763.1 or WP_006014738.1

55. Octanoate transport via diffusion (extracellular to periplasm)
   Octanoate (n-C8:0) [extracellular space] <=> Octanoate (n-C8:0) [periplasm]

56. Phosphate transport via diffusion (extracellular to periplasm)
   Phosphate [extracellular space] <=> Phosphate [periplasm]
   Genes: WP_006012763.1 or WP_006014738.1

57. Propionate transport via diffusion
   Propionate (n-C3:0) [extracellular space] <=> Propionate (n-C3:0) [periplasm]
   Genes: WP_006012763.1 or WP_006014738.1

58. L-Prolinylglycine transport via diffusion (extracellular to periplasm)
   L-Prolinylglycine [extracellular space] <=> L-Prolinylglycine [periplasm]

59. Pyruvate transport via diffusion (extracellular to periplasm)
   Pyruvate [extracellular space] <=> Pyruvate [periplasm]
   Genes: WP_006012763.1 or WP_006014738.1

60. Sulfate transport via diffusion (extracellular to periplasm)
   Sulfate [extracellular space] <=> Sulfate [periplasm]
   Genes: WP_006012763.1 or WP_006014738.1

61. Trehalose transport via diffusion (extracellular to periplasm)
   Trehalose [extracellular space] <=> Trehalose [periplasm]

62. Tetracycline transport via diffusion (extracellular to periplasm)
   Tetracycline [extracellular space] <=> Tetracycline [periplasm]

63. L-valine transport via diffusion (extracellular to periplasm)
   L-Valine [extracellular space] <=> L-Valine [periplasm]
   Genes: WP_006012763.1 or WP_006014738.1

64. Xanthine transport via diffusion (extracellular to periplasm)
   Xanthine [extracellular space] <=> Xanthine [periplasm]

65. Zinc (Zn+2) transport via diffusion (extracellular to periplasm)
   Zinc [extracellular space] <=> Zinc [periplasm]
   Genes: WP_006012763.1 or WP_006014738.1

Genes: WP_006012763.1, WP_006014738.1, WP_006010544.1